Organism: Desulfofundulus thermobenzoicus. Proteins placed by automatic annotation (unreviewed entries).

Other members. Genes: lspA (GFC01_11870, A0A6N7IS96)

Pathway: lipoprotein biosynthesis (signal peptide cleavage) (protein modification) in Desulfofundulus thermobenzoicus.
